# Cysteine and methionine metabolism - Enterococcus durans
KEGG pathway edu00270
Organism: Enterococcus durans (Prokaryotes > Bacteria > Bacilli > Enterococcus)
Projected from a reference pathway through KEGG orthologs, so not all of it need apply to this organism.
Only part of this genome's gene assignments is listed here.
Class: Metabolism > Amino acid metabolism

[Cysteine biosynthesis, methionine => cysteine (module M00609, partly present)]
(1) L-Methionine => S-Adenosyl-L-methionine. Orthophosphate + Diphosphate + S-Adenosyl-L-methionine <=> ATP + L-Methionine + H2O (R00177, EC 2.5.1.6). Catalysed by S-adenosylmethionine synthetase: LIU_02505.
(2) S-Adenosyl-L-methionine => S-Adenosyl-L-homocysteine. Reaction R10404.
(3) S-Adenosyl-L-homocysteine => S-Ribosyl-L-homocysteine. S-Adenosyl-L-homocysteine + H2O <=> S-Ribosyl-L-homocysteine + Adenine (R00194, EC 3.2.2.9). Catalysed by adenosylhomocysteine nucleosidase: LIU_03950.
(4) S-Ribosyl-L-homocysteine => L-Homocysteine. S-Ribosyl-L-homocysteine <=> (S)-4,5-Dihydroxypentane-2,3-dione + L-Homocysteine (R01291, EC 4.4.1.21). Catalysed by S-ribosylhomocysteine lyase: LIU_13060.
(5) L-Homocysteine => L-Cystathionine. Reaction R10305.
(6) L-Cystathionine <=> L-Cysteine. Reaction R01001.

[Further reactions]
- 5'-Methylthioadenosine => 5-Methylthio-D-ribose. 5'-Methylthioadenosine + H2O <=> Adenine + 5-Methylthio-D-ribose (R01401, EC 3.2.2.9). Catalysed by adenosylhomocysteine nucleosidase: LIU_03950.
- L-Aspartate => 4-Phospho-L-aspartate. ATP + L-Aspartate <=> ADP + 4-Phospho-L-aspartate (R00480, EC 2.7.2.4). Catalysed by aspartate kinase: LIU_13005.
- 4-Phospho-L-aspartate => L-Aspartate 4-semialdehyde. L-Aspartate 4-semialdehyde + Orthophosphate + NADP+ <=> 4-Phospho-L-aspartate + NADPH + H+ (R02291, EC 1.2.1.11). Catalysed by aspartate-semialdehyde dehydrogenase: LIU_13010.
- L-Cystathionine => L-Homocysteine. L-Cystathionine + H2O <=> L-Homocysteine + Ammonia + Pyruvate (R01286, EC 4.4.1.13). Catalysed by cysteine-S-conjugate beta-lyase: LIU_13055; cysteine-S-conjugate beta-lyase: LIU_04205, LIU_12020.
- L-Serine <=> O-Acetyl-L-serine. L-Serine + Acetyl-CoA <=> O-Acetyl-L-serine + CoA (R00586, EC 2.3.1.30). Catalysed by serine O-acetyltransferase: LIU_02020.
- 2-Oxobutanoate <=> (S)-2-Aminobutanoate. (S)-2-Aminobutanoate + 2-Oxoglutarate <=> 2-Oxobutanoate + L-Glutamate (R10991, EC 2.6.1.42). Catalysed by branched-chain amino acid aminotransferase: LIU_07460.
- L-Cysteine <=> Pyruvate. L-Cysteine + H2O <=> Hydrogen sulfide + Pyruvate + Ammonia (R00782, EC 4.4.1.13). Catalysed by cysteine-S-conjugate beta-lyase: LIU_13055; cysteine-S-conjugate beta-lyase: LIU_04205, LIU_12020.
- Mercaptopyruvate => 3-Mercaptolactate. 3-Mercaptolactate + NAD+ <=> Mercaptopyruvate + NADH + H+ (R03104, EC 1.1.1.27). Catalysed by L-lactate dehydrogenase: LIU_02295, ldh (LIU_08070).
- L-Cystine => Thiocysteine. L-Cystine + H2O <=> Pyruvate + Ammonia + Thiocysteine (R02408, EC 4.4.1.13). Catalysed by cysteine-S-conjugate beta-lyase: LIU_13055; cysteine-S-conjugate beta-lyase: LIU_04205, LIU_12020.
- L-Serine => Dehydroalanine. L-Serine <=> Dehydroalanine + H2O (R00590, EC 4.3.1.17). Catalysed by L-serine dehydratase: LIU_12775.
- L-Methionine S-oxide => L-Methionine. L-Methionine + Thioredoxin disulfide + H2O <=> L-Methionine S-oxide + Thioredoxin (R02025, EC 1.8.4.14). Catalysed by L-methionine (R)-S-oxide reductase: LIU_10190.

[Modules complete in this genome]
- Cysteine biosynthesis, serine => cysteine (M00021)
